Sphingolipid metabolism - Fulmarus glacialis (Northern fulmar)
KEGG pathway fga00600
Organism: Fulmarus glacialis (Northern fulmar) (Eukaryotes > Animals > Birds > other Neoaves)
Projected from a reference pathway through KEGG orthologs, so not all of it need apply to this organism.
Class: Metabolism > Lipid metabolism

## Sphingosine biosynthesis (module M00099, complete in this genome)
(1) Palmitoyl-CoA => 3-Dehydrosphinganine. Palmitoyl-CoA + L-Serine <=> 3-Dehydrosphinganine + CoA + CO2 (R01281, EC 2.3.1.50). Catalysed by serine palmitoyltransferase: SPTLC1 (104070153), 104074093, 104079326, 104079807.
(2) 3-Dehydrosphinganine => Sphinganine. Sphinganine + NADP+ <=> 3-Dehydrosphinganine + NADPH + H+ (R02978, EC 1.1.1.102). Catalysed by 3-dehydrosphinganine reductase: KDSR (104071244).
(3) Sphinganine => Dihydroceramide. Acyl-CoA + Sphinganine <=> CoA + Dihydroceramide (R06517, EC 2.3.1.291, 2.3.1.297, 2.3.1.298, 2.3.1.299). Catalysed by sphingoid base N-stearoyltransferase: CERS1 (104075258); sphingoid base N-palmitoyltransferase: CERS5 (104076342); very-long-chain ceramide synthase: 104080982, 104080984; very-long-chain ceramide synthase / ultra-long-chain ceramide synthase: CERS3 (104079146).
(4) Dihydroceramide => N-Acylsphingosine. Dihydroceramide + 2 Ferrocytochrome b5 + Oxygen + 2 H+ <=> N-Acylsphingosine + 2 Ferricytochrome b5 + 2 H2O (R06519, EC 1.14.19.17). Catalysed by sphingolipid 4-desaturase/C4-monooxygenase: DEGS1 (104072071), DEGS2 (104078019).
(5) N-Acylsphingosine => Sphingosine. N-Acylsphingosine + H2O <=> Fatty acid + Sphingosine (R01494, EC 3.5.1.23). Catalysed by alkaline ceramidase: ACER1 (104072181); acid ceramidase: ASAH1 (104070657); neutral ceramidase: ASAH2 (104073201).

## Lactosylceramide biosynthesis (module M00066, complete in this genome)
(1) N-Acylsphingosine => Glucosylceramide. UDP-glucose + N-Acylsphingosine <=> UDP + Glucosylceramide (R01497, EC 2.4.1.80). Catalysed by ceramide glucosyltransferase: UGCG (104069821).
(2) Glucosylceramide => Lactosylceramide. Glucosylceramide + UDP-alpha-D-galactose <=> Lactosylceramide + UDP (R03354, EC 2.4.1.274). Catalysed by beta-1,4-galactosyltransferase 6: 104082009; beta-1,4-galactosyltransferase 5: B4GALT5 (104083900).

## Sulfoglycolipids biosynthesis, ceramide/1-alkyl-2-acylglycerol => sulfatide/seminolipid (module M00067, complete in this genome)
(1) N-Acylsphingosine => Galactosylceramide. UDP-alpha-D-galactose + N-Acylsphingosine <=> UDP + Galactosylceramide (R01500, EC 2.4.1.47). Catalysed by ceramide galactosyltransferase: 104070646, UGT8 (104075856).
(2) Galactosylceramide => Sulfatide. 3'-Phosphoadenylyl sulfate + Galactosylceramide <=> Adenosine 3',5'-bisphosphate + Sulfatide (R04017, EC 2.8.2.11). Catalysed by galactosylceramide sulfotransferase: GAL3ST1 (104073015).
(3) New starting compound: 1-Alkyl-2-acylglycerol => Galactosyl-1-alkyl-2-acylglycerol. 1-Alkyl-2-acylglycerol + UDP-alpha-D-galactose <=> Galactosyl-1-alkyl-2-acylglycerol + UDP (R10804, EC 2.4.1.47). Catalysed by ceramide galactosyltransferase: 104070646, UGT8.
(4) Galactosyl-1-alkyl-2-acylglycerol => Seminolipid. 3'-Phosphoadenylyl sulfate + Galactosyl-1-alkyl-2-acylglycerol <=> Adenosine 3',5'-bisphosphate + Seminolipid (R10805, EC 2.8.2.11). Catalysed by galactosylceramide sulfotransferase: GAL3ST1.

## Further reactions
Sphingosine 1-phosphate => Ethanolamine phosphate. Sphingosine 1-phosphate <=> Ethanolamine phosphate + Hexadecenal (R06516, EC 4.1.2.27). Catalysed by sphinganine-1-phosphate aldolase: SGPL1 (104080411).
Dihydroceramide => Sphinganine. Dihydroceramide + H2O <=> Fatty acid + Sphinganine (R06518, EC 3.5.1.23). Catalysed by dihydroceramidase: ACER3 (104077074); acid ceramidase: ASAH1; neutral ceramidase: ASAH2.
Sphinganine 1-phosphate => Ethanolamine phosphate. Sphinganine 1-phosphate <=> Ethanolamine phosphate + Hexadecanal (R02464, EC 4.1.2.27). Catalysed by sphinganine-1-phosphate aldolase: SGPL1.
Sphinganine 1-phosphate => Sphinganine. Sphinganine 1-phosphate + H2O <=> Sphinganine + Orthophosphate (R06520, EC 3.1.3.4). Catalysed by phospholipid phosphatase: PLPP3 (104070174), PLPP1 (104077723), PLPP2 (104078918); sphingosine-1-phosphate phosphatase 1: SGPP1 (104082035); sphingosine-1-phosphate phosphotase 2: SGPP2 (104078608).
Phytoceramide => Phytosphingosine. Phytoceramide + H2O <=> Fatty acid + Phytosphingosine (R06528, EC 3.5.1.23). Catalysed by acid ceramidase: ASAH1; neutral ceramidase: ASAH2.
N-Acylsphingosine => Ceramide 1-phosphate. ATP + N-Acylsphingosine <=> ADP + Ceramide 1-phosphate (R01495, EC 2.7.1.138). Catalysed by ceramide kinase: CERK (104070785).
Ceramide 1-phosphate => N-Acylsphingosine. Ceramide 1-phosphate + H2O <=> N-Acylsphingosine + Orthophosphate (R06522, EC 3.1.3.4). Catalysed by phospholipid phosphatase: PLPP3, PLPP1, PLPP2; sphingosine-1-phosphate phosphatase 1: SGPP1; sphingosine-1-phosphate phosphotase 2: SGPP2.
Galactosylceramide => N-Acylsphingosine. Galactosylceramide + H2O <=> D-Galactose + N-Acylsphingosine (R03617, EC 3.2.1.46). Catalysed by galactosylceramidase: GALC (104081294).
Sphingomyelin => N-Acylsphingosine. Sphingomyelin + H2O <=> N-Acylsphingosine + Choline phosphate (R02541, EC 3.1.4.12). Catalysed by sphingomyelin phosphodiesterase 3: SMPD3 (104081331); sphingomyelin phosphodiesterase 4: SMPD4 (104082322); ectonucleotide pyrophosphatase/phosphodiesterase family member 7: ENPP7 (104083865).
N-Acylsphingosine <=> Sphingomyelin. N-Acylsphingosine + Phosphatidylcholine <=> Sphingomyelin + 1,2-Diacyl-sn-glycerol (R08969, EC 2.7.8.27). Catalysed by sphingomyelin synthase / ceramide phosphoethanolamine synthase / phosphatidylethanolamine phospholipase C: SGMS1 (104073199), SGMS2 (104077003).
N-Acylsphingosine => Ceramide phosphoethanolamine. Phosphatidylethanolamine + N-Acylsphingosine <=> Ceramide phosphoethanolamine + 1,2-Diacyl-sn-glycerol (R13541, EC 2.7.8.48). Catalysed by sphingomyelin synthase / ceramide phosphoethanolamine synthase / phosphatidylethanolamine phospholipase C: SGMS1, SGMS2; ceramide phosphoethanolamine synthase / phosphatidylethanolamine phospholipase C: SAMD8 (104080151).
Digalactosylceramide => Galactosylceramide. Digalactosylceramide + H2O <=> Galactosylceramide + D-Galactose (R04019, EC 3.2.1.22). Catalysed by alpha-galactosidase: GLA (104074308).
Sulfatide => Galactosylceramide. Sulfatide + H2O <=> Galactosylceramide + Sulfate (R04856, EC 3.1.6.8). Catalysed by arylsulfatase A: ARSA (104075409).
Digalactosylceramide => Digalactosylceramide sulfate. 3'-Phosphoadenylyl sulfate + Digalactosylceramide <=> Adenosine 3',5'-bisphosphate + Digalactosylceramide sulfate (R05105, EC 2.8.2.11). Catalysed by galactosylceramide sulfotransferase: GAL3ST1.
Sphingosine => N-Acylsphingosine. Acyl-CoA + Sphingosine <=> CoA + N-Acylsphingosine (R01496, EC 2.3.1.291, 2.3.1.297, 2.3.1.298, 2.3.1.299). Catalysed by sphingoid base N-stearoyltransferase: CERS1; sphingoid base N-palmitoyltransferase: CERS5; very-long-chain ceramide synthase: 104080982, 104080984; very-long-chain ceramide synthase / ultra-long-chain ceramide synthase: CERS3.
Sphingosine => Psychosine. UDP-alpha-D-galactose + Sphingosine <=> UDP + Psychosine (R01928, EC 2.4.1.47). Catalysed by ceramide galactosyltransferase: 104070646, UGT8.
Psychosine => Sphingosine. Psychosine + H2O <=> D-Galactose + Sphingosine (R13179, EC 3.2.1.46). Catalysed by galactosylceramidase: GALC.
Glucosylceramide => N-Acylsphingosine. Glucosylceramide + H2O <=> D-Glucose + N-Acylsphingosine (R01498, EC 3.2.1.45). Catalysed by non-lysosomal glucosylceramidase: GBA2 (104082105).
Lactosylceramide => Glucosylceramide. Lactosylceramide + H2O <=> Glucosylceramide + D-Galactose (R03355, EC 3.2.1.23). Catalysed by beta-galactosidase: GLB1 (104073248).
Lactosylceramide => Lactosylceramide sulfate. 3'-Phosphoadenylyl sulfate + Lactosylceramide <=> Adenosine 3',5'-bisphosphate + Lactosylceramide sulfate (R12960, EC 2.8.2.11). Catalysed by galactosylceramide sulfotransferase: GAL3ST1.
Lactosylceramide sulfate => Lactosylceramide. Lactosylceramide sulfate + H2O <=> Lactosylceramide + Sulfate (R12961, EC 3.1.6.8). Catalysed by arylsulfatase A: ARSA.
Gangliotriaosylceramide-II3 sulfate => Lactosylceramide sulfate. Gangliotriaosylceramide-II3 sulfate + H2O <=> Lactosylceramide sulfate + N-Acetyl-D-galactosamine (R12963, EC 3.2.1.52). Catalysed by hexosaminidase: 104069365, HEXA (104077049).
Sphingosine 1-phosphate => Sphingosine. Sphingosine 1-phosphate + H2O <=> Sphingosine + Orthophosphate (R06521, EC 3.1.3.4). Catalysed by phospholipid phosphatase: PLPP3, PLPP1, PLPP2; sphingosine-1-phosphate phosphatase 1: SGPP1; sphingosine-1-phosphate phosphotase 2: SGPP2.
GM4 => Galactosylceramide. Galactosylceramide + N-Acetylneuraminate <=> GM4 + H2O (R04018, EC 3.2.1.18). Catalysed by sialidase-2/3/4: NEU2 (104082003).
Globoside => alpha-D-Galactosyl-(1->4)-beta-D-galactosyl-(1->4)-beta-D-glucosyl-(1<->1)-ceramide. alpha-D-Galactosyl-(1->4)-beta-D-galactosyl-(1->4)-beta-D-glucosyl-(1<->1)-ceramide + N-Acetyl-D-galactosamine <=> Globoside + H2O (R04184, EC 3.2.1.52). Catalysed by hexosaminidase: 104069365, HEXA.
alpha-D-Galactosyl-(1->4)-beta-D-galactosyl-(1->4)-beta-D-glucosyl-(1<->1)-ceramide => Lactosylceramide. alpha-D-Galactosyl-(1->4)-beta-D-galactosyl-(1->4)-beta-D-glucosyl-(1<->1)-ceramide + H2O <=> D-Galactose + Lactosylceramide (R03618, EC 3.2.1.22). Catalysed by alpha-galactosidase: GLA.
D-Galactosyl-N-acetyl-D-galactosaminyl-(N-acetylneuraminyl)-D-galactosyl-D-glucosylceramide => N-Acetyl-D-galactosaminyl-(N-acetylneuraminyl)-D-galactosyl-D-glucosylceramide. D-Galactosyl-N-acetyl-D-galactosaminyl-(N-acetylneuraminyl)-D-galactosyl-D-glucosylceramide + H2O <=> N-Acetyl-D-galactosaminyl-(N-acetylneuraminyl)-D-galactosyl-D-glucosylceramide + D-Galactose (R04633, EC 3.2.1.23). Catalysed by beta-galactosidase: GLB1.
N-Acetyl-D-galactosaminyl-(N-acetylneuraminyl)-D-galactosyl-D-glucosylceramide => GM3. N-Acetyl-D-galactosaminyl-(N-acetylneuraminyl)-D-galactosyl-D-glucosylceramide + H2O <=> GM3 + N-Acetyl-D-galactosamine (R04586, EC 3.2.1.52). Catalysed by hexosaminidase: 104069365, HEXA.
GM3 => Lactosylceramide. Lactosylceramide + N-Acetylneuraminate <=> GM3 + H2O (R03491, EC 3.2.1.18). Catalysed by sialidase-2/3/4: NEU2.
GA1 => GA2. GA1 + H2O <=> GA2 + D-Galactose (R05112, EC 3.2.1.23). Catalysed by beta-galactosidase: GLB1.
GA2 => Lactosylceramide. GA2 + H2O <=> Lactosylceramide + N-Acetyl-D-galactosamine (R03492, EC 3.2.1.52). Catalysed by hexosaminidase: 104069365, HEXA.
D-Glucosylsphingosine => Sphingosine. D-Glucosylsphingosine + H2O <=> D-Glucose + Sphingosine (R13178, EC 3.2.1.45). Catalysed by non-lysosomal glucosylceramidase: GBA2.

## Other genes on the map
GM2A (104076341): ganglioside GM2 activator [K12383]
PSAP (104071088): prosaposin [K12382]

## Compounds on the reference map, across all species
L-Serine; Palmitoyl-CoA; N-Acylsphingosine; Sphingosine; Ethanolamine phosphate; Sphingomyelin; Sphinganine; Sphinganine 1-phosphate; Glucosylceramide; Lactosylceramide; Psychosine; Galactosylceramide; 3-Dehydrosphinganine; Ceramide 1-phosphate; D-Glucosylsphingosine; Globoside; Lactosylceramide sulfate; Sphingosyl-phosphocholine; GM3; alpha-D-Galactosyl-(1->4)-beta-D-galactosyl-(1->4)-beta-D-glucosyl-(1<->1)-ceramide; N-Acetyl-D-galactosaminyl-(N-acetylneuraminyl)-D-galactosyl-D-glucosylceramide; D-Galactosyl-N-acetyl-D-galactosaminyl-(N-acetylneuraminyl)-D-galactosyl-D-glucosylceramide; Ceramide 2-aminoethylphosphonate; Ceramide phosphoethanolamine; Sphingosine 1-phosphate; Sulfatide; Digalactosylceramide; Digalactosylceramide sulfate; GM4; GA2; GA1; Dihydroceramide; Phytosphingosine; Phytoceramide; Gangliotriaosylceramide-II3 sulfate

## Modules complete in this genome
Lactosylceramide biosynthesis (M00066)
Sphingosine biosynthesis (M00099)
Sulfoglycolipids biosynthesis, ceramide/1-alkyl-2-acylglycerol => sulfatide/seminolipid (M00067)
Ceramide biosynthesis (M00094)

## Related pathways
Glycine, serine and threonine metabolism; Glycosphingolipid biosynthesis - lacto and neolacto series; Glycosphingolipid biosynthesis - globo and isoglobo series; Glycosphingolipid biosynthesis - ganglio series
